Pathway: Ribosome biogenesis in eukaryotes - Fusarium oxysporum
KEGG pathway fox03008
Organism: Fusarium oxysporum (Eukaryotes > Fungi > Ascomycetes > Sordariomycetes)
Derived from the reference map by orthology, which does not show that the pathway is active here.
Class: Genetic Information Processing > Translation

Ribosomes are the cellular factories responsible for making proteins. In eukaryotes, ribosome biogenesis involves the production and correct assembly of four rRNAs and about 80 ribosomal proteins. It requires hundreds of factors not present in the mature particle. In the absence of these proteins, ribosome biogenesis is stalled and cell growth is terminated even under optimal growth conditions. The primary pre-rRNA transcript is assembled into the 90S pre-ribosome, which contains both 40S and 60S assembly factors. Within this complex, the pre-rRNA is cleaved. pre-60S ribosomes are subjected to several sequential processing steps in the nucleoplasm involving numerous assembly intermediates before it is exported to the cytoplasm and matured into the 60S ribosomal subunit. The pre-40S ribosome is matured to the small ribosomal subunit in the cytoplasm by cleavage.

## Genes
- FOXG_03158: hypothetical protein [K01164; EC 3.1.26.5]
- FOXG_19916: 18S ribosomal RNA [K01979]
- FOXG_19918: 18S ribosomal RNA [K01979]
- FOXG_19924: 18S ribosomal RNA [K01979]
- FOXG_19933: 18S ribosomal RNA [K01979]
- FOXG_22285: 18S ribosomal RNA [K01979]
- FOXG_22941: 18S ribosomal RNA [K01979]
- FOXG_22944: 18S ribosomal RNA [K01979]
- FOXG_22966: 18S ribosomal RNA [K01979]
- FOXG_22981: 18S ribosomal RNA [K01979]
- FOXG_00997: CMGC/CK2 protein kinase [K03097; EC 2.7.11.1]
- FOXG_09930: CMGC/CK2 protein kinase [K03097; EC 2.7.11.1]
- FOXG_00097: casein kinase II subunit beta-2 [K03115]
- FOXG_03423: casein kinase II subunit beta-1 [K03115]
- FOXG_09470: eukaryotic translation initiation factor 6 [K03264]
- FOXG_19233: hypothetical protein [K03537; EC 3.1.26.5]
- FOXG_11447: ribonuclease P protein subunit POP4 [K03538; EC 3.1.26.5]
- FOXG_11208: hypothetical protein [K03539; EC 3.1.26.5]
- FOXG_07985: ribonuclease III [K03685; EC 3.1.26.3]
- FOXG_19650: hypothetical protein [K03685; EC 3.1.26.3]
- FOXG_08545: nucleolar GTP-binding protein [K06943]
- FOXG_02463: serine/threonine protein kinase RIO [K07178; EC 2.7.11.1]
- FOXG_08276: atypical/RIO/RIO2 protein kinase [K07179; EC 2.7.11.1]
- FOXG_08324: nonsense-mediated mRNA decay protein 3 [K07562]
- FOXG_00296: GTP-binding nuclear protein GSP1/Ran [K07936]
- FOXG_00288: 18S rRNA biogenesis protein RCL1 [K11108]
- FOXG_08125: H/ACA ribonucleoprotein complex subunit 1 [K11128]
- FOXG_05100: H/ACA ribonucleoprotein complex subunit 2 [K11129]
- FOXG_19954: H/ACA ribonucleoprotein complex subunit 3 [K11130]
- FOXG_01603: centromere/microtubule-binding protein cbf5 [K11131; EC 5.4.99.-]
- FOXG_08981: UPF0271 protein [K11883]
- FOXG_02024: exonuclease II [K12618; EC 3.1.13.-]
- FOXG_12636: 5'-3' exoribonuclease 2 [K12619; EC 3.1.13.-]
- FOXG_05353: ribonucleoprotein-associated protein [K12845]
- FOXG_00669: hypothetical protein [K13288; EC 3.1.-.-]
- FOXG_00508: hypothetical protein [K14284]
- FOXG_07594: hypothetical protein [K14285]
- FOXG_12830: hypothetical protein [K14290]
- FOXG_01064: tRNA(Met) cytidine acetyltransferase [K14521; EC 2.3.1.-]
- FOXG_09438: hypothetical protein [K14522; EC 3.1.26.5]
- FOXG_18115: hypothetical protein [K14528; EC 3.1.26.5]
- FOXG_10257: ribonuclease P/MRP protein subunit POP1 [K14530; EC 3.1.26.5]
- FOXG_10528: hypothetical protein [K14532]
- FOXG_10477: elongation factor 2 [K14536; EC 3.6.5.-]
- FOXG_11329: hypothetical protein [K14537]
- FOXG_00204: hypothetical protein [K14538]
- FOXG_01608: hypothetical protein [K14539; EC 3.6.1.-]
- FOXG_08092: hypothetical protein [K14544]
- FOXG_05180: hypothetical protein [K14545]
- FOXG_13807: hypothetical protein [K14546]
- FOXG_01190: hypothetical protein [K14548]
- FOXG_05421: hypothetical protein [K14549]
- FOXG_02155: hypothetical protein [K14550]
- FOXG_00864: hypothetical protein [K14552]
- FOXG_00571: hypothetical protein [K14553]
- FOXG_08605: hypothetical protein [K14554]
- FOXG_02035: hypothetical protein [K14555]
- FOXG_01751: hypothetical protein [K14556]
- FOXG_07780: hypothetical protein [K14557]
- FOXG_01531: periodic tryptophan protein 2 [K14558]
- FOXG_05373: hypothetical protein [K14559]
- FOXG_05135: U3 small nucleolar ribonucleoprotein IMP3 [K14560]
- FOXG_05495: hypothetical protein [K14561]
- FOXG_18778: hypothetical protein [K14563; EC 2.1.1.-]
- FOXG_12883: hypothetical protein [K14564]
- FOXG_12843: hypothetical protein [K14565]
- FOXG_01596: hypothetical protein [K14566]
- FOXG_03016: hypothetical protein [K14567]
- FOXG_08165: ribosomal RNA small subunit methyltransferase NEP1 [K14568; EC 2.1.1.260]
- FOXG_08265: hypothetical protein [K14569]
- FOXG_00224: hypothetical protein [K14570; EC 3.1.-.-]
- FOXG_05097: hypothetical protein [K14570; EC 3.1.-.-]
- FOXG_12816: hypothetical protein [K14571]
- FOXG_02159: hypothetical protein [K14572]
- FOXG_10541: hypothetical protein [K14573]
- FOXG_01926: hypothetical protein [K14574]
- FOXG_08499: hypothetical protein [K14575]
- FOXG_03065: CK1/CK1/CK1-D protein kinase [K14758; EC 2.7.11.1]
- FOXG_01423: dTMP kinase [K18532; EC 2.7.4.3]
